Organism: Cellulomonas gilvus ATCC 13127. Proteins placed by automatic annotation (unreviewed entries).

Sub-pathway: 7,8-dihydroneopterin triphosphate from GTP
Step 1 of 1: GTP cyclohydrolase I (EC 3.5.4.16). Genes: folE (Celgi_0356, F8A4R2)
  GTP + H2O = 7,8-dihydroneopterin 3'-triphosphate + formate + H(+) [RHEA:17473]

Pathway: 7,8-dihydroneopterin triphosphate biosynthesis (cofactor biosynthesis) in Cellulomonas gilvus ATCC 13127.
